L-tryptophan degradation via kynurenine pathway in Ladona fulva

Class: Amino-acid degradation. Proteins placed by automatic annotation (unreviewed entries).

Sub-pathway: L-kynurenine from L-tryptophan
Step 2 of 2: arylformamidase (EC 3.5.1.9). Genes: J437_LFUL015273 (A0A8K0P999)
  N-formyl-L-kynurenine + H2O = L-kynurenine + formate + H(+) [RHEA:13009]
